MapMan bin: Cellular respiration > oxidative phosphorylation > NADH dehydrogenase complex > non-core modules > beta subcomplex > component NDUFB9
Species: Chenopodium quinoa
Database: MapMan bin assignment (PLAZA 5.0)
Identifier: 2.4.1.4.2.7
Parent bin: Cellular respiration > oxidative phosphorylation > NADH dehydrogenase complex > non-core modules > beta subcomplex

Genes assigned to this bin (2):
- AUR62010388
- AUR62016830
